Organism: Bermanella marisrubri RED65, genome GCF_012295615.1 (Gammaproteobacteria); 6 of 8 orthologous groups of one pathway present.

- CysN, Sulfate adenylyltransferase large subunit (COG2895; EC 2.7.7.4): HF888_RS03285 (WP_007018870.1, 546 aa)
- CysC, Adenylylsulfate kinase (COG0529; EC 2.7.1.25): HF888_RS03285 (WP_007018870.1, 546 aa)
- CysH, Phosphoadenylyl sulfate (PAPS) reductase (COG0175; EC 1.8.4.8): HF888_RS01130 (WP_007018022.1, 512 aa), HF888_RS03290 (WP_007018869.1, 302 aa), HF888_RS08265 (WP_007016801.1, 245 aa), HF888_RS13700 (WP_007018454.1, 309 aa)
- CysI, Sulfite reductase beta subunit (hemoprotein) (COG0155; EC 1.8.1.2): HF888_RS08305 (WP_007016809.1, 552 aa)
- CysE, Serine acetyltransferase (COG1045; EC 2.3.1.30): HF888_RS13170 (WP_007016777.1, 256 aa)
- CysK, Cysteine synthase (COG0031; EC 2.5.1.47): HF888_RS04920 (WP_007019118.1, 297 aa)
Not found in this genome: MET3 (COG2046), CysJ (COG0369)

Pathway or system: Cysteine biosynthesis.
